# Valine, leucine and isoleucine degradation - Vibrio gazogenes
KEGG pathway vga00280
Organism: Vibrio gazogenes (Prokaryotes > Bacteria > other Gammaproteobacteria > Vibrio)
The steps and any description are KEGG's general ones. This genome's genes are matched to them by orthology.
Class: Metabolism > Amino acid metabolism

[Reactions]
- L-Leucine <=> 4-Methyl-2-oxopentanoate. L-Leucine + 2-Oxoglutarate <=> 4-Methyl-2-oxopentanoate + L-Glutamate (R01090, EC 2.6.1.42). Catalysed by branched-chain amino acid aminotransferase: BSQ33_00370, BSQ33_09065, BSQ33_21070.
- Enzyme N6-(dihydrolipoyl)lysine => Enzyme N6-(lipoyl)lysine. Enzyme N6-(dihydrolipoyl)lysine + NAD+ <=> Enzyme N6-(lipoyl)lysine + NADH + H+ (R07618, EC 1.8.1.4). Catalysed by dihydrolipoyl dehydrogenase: BSQ33_11580.
- 2-Methylbut-2-enoyl-CoA => (2S,3S)-3-Hydroxy-2-methylbutanoyl-CoA. (2S,3S)-3-Hydroxy-2-methylbutanoyl-CoA <=> 2-Methylbut-2-enoyl-CoA + H2O (R04204, EC 4.2.1.17). Catalysed by 3-hydroxyacyl-CoA dehydrogenase / enoyl-CoA hydratase / 3-hydroxybutyryl-CoA epimerase: BSQ33_14030; 3-hydroxyacyl-CoA dehydrogenase / enoyl-CoA hydratase / 3-hydroxybutyryl-CoA epimerase / enoyl-CoA isomerase: BSQ33_08730.
- (2S,3S)-3-Hydroxy-2-methylbutanoyl-CoA <=> 2-Methylacetoacetyl-CoA. (2S,3S)-3-Hydroxy-2-methylbutanoyl-CoA + NAD+ <=> 2-Methylacetoacetyl-CoA + NADH + H+ (R04203, EC 1.1.1.35). Catalysed by 3-hydroxyacyl-CoA dehydrogenase / enoyl-CoA hydratase / 3-hydroxybutyryl-CoA epimerase: BSQ33_14030; 3-hydroxyacyl-CoA dehydrogenase / enoyl-CoA hydratase / 3-hydroxybutyryl-CoA epimerase / enoyl-CoA isomerase: BSQ33_08730.
- 2-Methylacetoacetyl-CoA => Propanoyl-CoA + Acetyl-CoA. Propanoyl-CoA + Acetyl-CoA <=> CoA + 2-Methylacetoacetyl-CoA (R00927, EC 2.3.1.16). Catalysed by acetyl-CoA acyltransferase: BSQ33_14025, fadA (BSQ33_08735).
- Acetyl-CoA <=> Acetoacetyl-CoA. 2 Acetyl-CoA <=> CoA + Acetoacetyl-CoA (R00238, EC 2.3.1.16, 2.3.1.9). Catalysed by acetyl-CoA C-acetyltransferase: BSQ33_16870; acetyl-CoA acyltransferase: BSQ33_14025, fadA.
- 2-Methylprop-2-enoyl-CoA => (S)-3-Hydroxyisobutyryl-CoA. 2-Methylprop-2-enoyl-CoA + H2O <=> (S)-3-Hydroxyisobutyryl-CoA (R04224, EC 4.2.1.17). Catalysed by 3-hydroxyacyl-CoA dehydrogenase / enoyl-CoA hydratase / 3-hydroxybutyryl-CoA epimerase: BSQ33_14030; 3-hydroxyacyl-CoA dehydrogenase / enoyl-CoA hydratase / 3-hydroxybutyryl-CoA epimerase / enoyl-CoA isomerase: BSQ33_08730.
- (S)-3-Hydroxyisobutyrate <=> (S)-Methylmalonate semialdehyde. (S)-3-Hydroxyisobutyrate + NAD+ <=> (S)-Methylmalonate semialdehyde + NADH + H+ (R05066, EC 1.1.1.31). Catalysed by 3-hydroxyisobutyrate dehydrogenase: BSQ33_03030.
- 3-Methylcrotonyl-CoA <=> 3-Hydroxyisovaleryl-CoA. 3-Hydroxyisovaleryl-CoA <=> 3-Methylcrotonyl-CoA + H2O (R04137, EC 4.2.1.17). Catalysed by 3-hydroxyacyl-CoA dehydrogenase / enoyl-CoA hydratase / 3-hydroxybutyryl-CoA epimerase: BSQ33_14030; 3-hydroxyacyl-CoA dehydrogenase / enoyl-CoA hydratase / 3-hydroxybutyryl-CoA epimerase / enoyl-CoA isomerase: BSQ33_08730.
- Acetoacetate => Acetoacetyl-CoA. ATP + Acetoacetate + CoA <=> AMP + Diphosphate + Acetoacetyl-CoA (R01357, EC 6.2.1.16). Catalysed by acetoacetyl-CoA synthetase: BSQ33_20840.
- L-Valine <=> 3-Methyl-2-oxobutanoic acid. L-Valine + 2-Oxoglutarate <=> 3-Methyl-2-oxobutanoic acid + L-Glutamate (R01214, EC 2.6.1.42). Catalysed by branched-chain amino acid aminotransferase: BSQ33_00370, BSQ33_09065, BSQ33_21070.
- L-Isoleucine <=> (S)-3-Methyl-2-oxopentanoic acid. L-Isoleucine + 2-Oxoglutarate <=> (S)-3-Methyl-2-oxopentanoic acid + L-Glutamate (R02199, EC 2.6.1.42). Catalysed by branched-chain amino acid aminotransferase: BSQ33_00370, BSQ33_09065, BSQ33_21070.
- L-3-Aminoisobutanoate <=> (S)-Methylmalonate semialdehyde. L-3-Aminoisobutanoate + 2-Oxoglutarate <=> (S)-Methylmalonate semialdehyde + L-Glutamate (R04188, EC 2.6.1.22). Catalysed by 4-aminobutyrate aminotransferase / (S)-3-amino-2-methylpropionate transaminase / 5-aminovalerate transaminase: BSQ33_11210.
